XMP biosynthesis via de novo pathway in Burkholderia mayonis

Class: Purine metabolism. Proteins placed by automatic annotation (unreviewed entries).

Sub-pathway: XMP from IMP
Step 1 of 1: IMP dehydrogenase (EC 1.1.1.205). Genes: guaB (WS70_07020, A0A1B4FD57)
  IMP + NAD(+) + H2O = XMP + NADH + H(+) [RHEA:11708]
